MapMan bin: RNA processing > RNA modification > thiolation > CTU1-URM1 pathway > CTU1-CTU2 tRNA thiouridylase complex > component CTU2
Species: Anthoceros agrestis
Database: MapMan bin assignment (PLAZA 5.0)
Identifier: 16.5.5.1.4.2
Parent bin: RNA processing > RNA modification > thiolation > CTU1-URM1 pathway > CTU1-CTU2 tRNA thiouridylase complex

Genes assigned to this bin (1):
- AagrBONN_evm.TU.Sc2ySwM_117.299
